L-kynurenine degradation in Calyptomena viridis

Class: Amino-acid degradation. Proteins placed by automatic annotation (unreviewed entries).

Sub-pathway: kynurenate from L-kynurenine
Step 1 of 2: kynurenine--oxoglutarate transaminase (EC 2.6.1.7); cysteine-S-conjugate beta-lyase (EC 4.4.1.13); kynurenine--glyoxylate transaminase (EC 2.6.1.63). Genes: Kyat3 (CALVIR_R05369, A0A851CQV7)
  L-kynurenine + 2-oxoglutarate = kynurenate + L-glutamate + H2O [RHEA:65560]
  an S-substituted L-cysteine + H2O = a thiol + pyruvate + NH4(+) [RHEA:18121]
  L-kynurenine + glyoxylate = kynurenate + glycine + H2O [RHEA:65896]
  3-hydroxy-L-kynurenine + glyoxylate = xanthurenate + glycine + H2O [RHEA:65900]
